Malonyl-CoA biosynthesis in Agrilactobacillus composti DSM 18527 = JCM 14202

Class: Lipid metabolism. Proteins placed by automatic annotation (unreviewed entries).

Sub-pathway: malonyl-CoA from acetyl-CoA
Step 1 of 1: acetyl-CoA carboxytransferase (EC 2.1.3.15). Genes: FC83_GL003196 (A0A0R1XYR2), accD (FC83_GL003197, A0A0R1Y1G0)
  N(6)-carboxybiotinyl-L-lysyl-[protein] + acetyl-CoA = N(6)-biotinyl-L-lysyl-[protein] + malonyl-CoA [RHEA:54728]
